Aminobenzoate degradation - Mesorhizobium erdmanii
KEGG pathway merd00627
Organism: Mesorhizobium erdmanii (Prokaryotes > Bacteria > Alphaproteobacteria > Mesorhizobium)
The steps and any description are KEGG's general ones. This genome's genes are matched to them by orthology.
Class: Metabolism > Xenobiotics biodegradation and metabolism

Reactions:
  Anthranilate => Anthraniloyl-CoA. ATP + Anthranilate + CoA <=> AMP + Diphosphate + Anthraniloyl-CoA (R00982, EC 6.2.1.32). Catalysed by 2-aminobenzoate-CoA ligase: EB233_19450.
  Anthraniloyl-CoA => 2-Amino-5-oxocyclohex-1-enecarbonyl-CoA. Anthraniloyl-CoA + Oxygen + 2 NADH + 2 H+ <=> 2-Amino-5-oxocyclohex-1-enecarbonyl-CoA + H2O + 2 NAD+ (R03998, EC 1.14.13.40). Catalysed by anthraniloyl-CoA monooxygenase: EB233_00625.
  Anthraniloyl-CoA => 2-Amino-5-oxocyclohex-1-enecarbonyl-CoA. Anthraniloyl-CoA + Oxygen + 2 NADPH + 2 H+ <=> 2-Amino-5-oxocyclohex-1-enecarbonyl-CoA + H2O + 2 NADP+ (R03999, EC 1.14.13.40). Catalysed by anthraniloyl-CoA monooxygenase: EB233_00625.
  Benzoyl phosphate => Benzoate. Benzoyl phosphate + H2O <=> Benzoate + Orthophosphate (R01421, EC 3.6.1.7). Catalysed by acylphosphatase: EB233_24165.
  Crotonoyl-CoA => (S)-3-Hydroxybutanoyl-CoA. (S)-3-Hydroxybutanoyl-CoA <=> Crotonoyl-CoA + H2O (R03026, EC 4.2.1.17). Catalysed by enoyl-CoA hydratase: EB233_32190.
  Benzonitrile => Benzamide. Benzonitrile + H2O <=> Benzamide (R05596, EC 4.2.1.84). Catalysed by nitrile hydratase subunit alpha: nthA (EB233_16590); nitrile hydratase subunit beta: nthB (EB233_16595).
  Benzamide => Benzoate. Benzamide + H2O <=> Benzoate + Ammonia (R05590, EC 3.5.1.4). Catalysed by amidase: EB233_20700, EB233_30175, EB233_03300, EB233_04580, EB233_09480, EB233_10370, EB233_12970.
